Mycobacterium cookii JCM 12404
==============================

Carbohydrate-active enzymes of this genome, by CAZy family (locus or protein name [GenBank protein]).
Taxonomy ID: 1775
Lineage: cellular organisms; Bacteria; Bacillati; Actinomycetota; Actinomycetes; Mycobacteriales; Mycobacteriaceae; Mycobacterium
Glycoside Hydrolases (GH) in 38 proteins; GlycosylTransferases (GT) in 57 proteins; Carbohydrate Esterases (CE) in 18 proteins; Carbohydrate-Binding Modules (CBM) in 7 proteins

GH3 (2): MCOO_36000 [BBX47585.1]; MCOO_01720 [BBX44157.1]
GH5 (2): MCOO_48690 [BBX48854.1]; MCOO_37640 [BBX47749.1]
GH6 (1): MCOO_13260 (Cela1) [BBX45311.1]
GH13 (5): MCOO_17130 (GlgE) [BBX45698.1]; MCOO_09380 [BBX44923.1]; MCOO_15430 (AglA) [BBX45528.1]; MCOO_34000 (TreS) [BBX47385.1]; MCOO_05800 (TreY) [BBX44565.1]
GH16 (2): MCOO_10230 [BBX45008.1]; MCOO_10190 [BBX45004.1]
GH38 (1): MCOO_41420 [BBX48127.1]
GH57 (1): MCOO_48980 (fragment) [BBX48883.1]
GH65 (2): MCOO_43420 [BBX48327.1]; MCOO_35560 [BBX47541.1]
GH76 (1): MCOO_37440 [BBX47729.1]
GH77 (1): MCOO_08530 (MalQ) [BBX44838.1]
GH92 (1): MCOO_40550 [BBX48040.1]
GH113 (1): MCOO_21320 [BBX46117.1]
GH130 (1): MCOO_25850 [BBX46570.1]
GH178 (1): MCOO_10810 [BBX45066.1]
GH183 (4): MCOO_13280 [BBX45313.1]; MCOO_29540 [BBX46939.1]; MCOO_28830 [BBX46868.1]; MCOO_28760 [BBX46861.1]
GHnc (8): MCOO_03790 (fragment) [BBX44364.1]; MCOO_21100 (LpqU) [BBX46095.1]; MCOO_08060 [BBX44791.1]; MCOO_15220 [BBX45507.1]; MCOO_18550 [BBX45840.1]; MCOO_10400 [BBX45025.1]; MCOO_32570 [BBX47242.1]; MCOO_10280 [BBX45013.1]
GT1 (8): MCOO_36840 [BBX47669.1]; MCOO_10290 [BBX45014.1]; MCOO_48810 [BBX48866.1]; MCOO_29640 [BBX46949.1]; MCOO_08500 [BBX44835.1]; MCOO_29780 [BBX46963.1]; MCOO_29730 [BBX46958.1]; MCOO_02080 [BBX44193.1]
GT2 (15): MCOO_27930 [BBX46778.1]; MCOO_41790 [BBX48164.1]; MCOO_21460 [BBX46131.1]; MCOO_21240 [BBX46109.1]; MCOO_21390 [BBX46124.1]; MCOO_10940 (fragment) [BBX45079.1]; MCOO_30420 (Glft2) [BBX47027.1]; MCOO_30160 [BBX47001.1]; MCOO_11690 [BBX45154.1]; MCOO_14960 [BBX45481.1]; MCOO_10690 [BBX45054.1]; MCOO_21290 [BBX46114.1]; MCOO_38030 [BBX47788.1]; MCOO_44600 (WbbL) [BBX48445.1]; MCOO_21410 [BBX46126.1]
GT4 (11): MCOO_13110 [BBX45296.1]; MCOO_38020 (WgeG) [BBX47787.1]; MCOO_39270 (MshA) [BBX47912.1]; MCOO_11940 (PimB) [BBX45179.1]; MCOO_03160 (PimA) [BBX44301.1]; MCOO_18680 [BBX45853.1]; MCOO_35840 [BBX47569.1]; MCOO_25870 [BBX46572.1]; MCOO_10790 [BBX45064.1]; MCOO_48970 [BBX48882.1]; MCOO_40110 (MgtA) (fragment) [BBX47996.1]
GT20 (1): MCOO_26320 (OtsA) [BBX46617.1]
GT28 (1): MCOO_11620 (MurG) (fragment) [BBX45147.1]
GT35 (2): MCOO_17120 (GlgP) [BBX45697.1]; MCOO_48310 [BBX48816.1]
GT39 (1): MCOO_21850 (PmT) [BBX46170.1]
GT51 (2): MCOO_31920 (Pona1) [BBX47177.1]; MCOO_28380 (Pona2) [BBX46823.1]
GT53 (3): MCOO_30290 (EmbB) [BBX47014.1]; MCOO_30260 (EmbC) [BBX47011.1]; MCOO_30280 (EmbA) [BBX47013.1]
GT81 (1): MCOO_18720 [BBX45857.1]
GT83 (2): MCOO_10180 [BBX45003.1]; MCOO_06530 [BBX44638.1]
GT85 (1): MCOO_30250 (AftA) (fragment) [BBX47010.1]
GT87 (2): MCOO_11870 [BBX45172.1]; MCOO_19600 (PimE) (fragment) [BBX45945.1]
GT89 (1): MCOO_30390 (AftB) [BBX47024.1]
GT102 (2): MCOO_38100 [BBX47795.1]; MCOO_37920 [BBX47777.1]
GT119 (2): MCOO_11630 (FtsW) [BBX45148.1]; MCOO_31290 (RodA) [BBX47114.1]
GTnc (2): MCOO_32740 (GtrB) [BBX47259.1]; MCOO_38060 [BBX47791.1]
CE1 (5): MCOO_13740 (Mpt51_1) [BBX45359.1]; MCOO_30370 (Mpt51_2) [BBX47022.1]; MCOO_34030 (FbpC) [BBX47388.1]; MCOO_30380 (FbpA) [BBX47023.1]; MCOO_09690 (FbpB) [BBX44954.1]
CE4 (1): MCOO_20470 [BBX46032.1]
CE5 (9): MCOO_32970 (Cut1_2) [BBX47282.1]; MCOO_08390 [BBX44824.1]; MCOO_42800 (Cut2_2) [BBX48265.1]; MCOO_42790 (Cut2_1) [BBX48264.1]; MCOO_42810 (fragment) [BBX48266.1]; MCOO_12680 [BBX45253.1]; MCOO_36640 [BBX47649.1]; MCOO_29130 [BBX46898.1]; MCOO_32950 (Cut1_1) [BBX47280.1]
CE9 (1): MCOO_43850 (NagA) [BBX48370.1]
CE14 (2): MCOO_19530 (MshB) [BBX45938.1]; MCOO_20600 (McA) [BBX46045.1]
CBM2 (1): MCOO_10500 [BBX45035.1]
CBM48+GH13 (4): MCOO_49040 (Glgx_2) [BBX48889.1]; MCOO_17140 (GlgB) [BBX45699.1]; MCOO_05810 (Glgx_1) [BBX44566.1]; MCOO_05790 (TreZ) [BBX44564.1]
CBM50 (1): MCOO_08780 [BBX44863.1]
CBM50+CBM50 (1): MCOO_30860 [BBX47071.1]